Organism: Spirodela polyrhiza
Source: MapMan bin assignment (MapMan store resource 545)

Genes assigned to this bin (1):
- spipo21g0023300

MapMan bin: Secondary metabolism > terpenoids > carotenoid biosynthesis > carotenes > lycopene epsilon cyclase (LCY-e)
Identifier: 9.1.6.1.5
Parent bin: Secondary metabolism > terpenoids > carotenoid biosynthesis > carotenes
